Organism: Oceanibaculum indicum P24. Proteins placed by automatic annotation (unreviewed entries).

Sub-pathway: 5-phospho-alpha-D-ribose 1-diphosphate from D-ribose 5-phosphate (route I)
Step 1 of 1: ribose-phosphate diphosphokinase (EC 2.7.6.1). Genes: prs (P24_17397, K2J1F7)
  D-ribose 5-phosphate + ATP = 5-phospho-alpha-D-ribose 1-diphosphate + AMP + H(+) [RHEA:15609]

Sub-pathway: 5-phospho-alpha-D-ribose 1-diphosphate from D-ribose 5-phosphate (route II)
Step 3 of 3: ribose 1,5-bisphosphate phosphokinase (EC 2.7.4.23). Genes: phnN (P24_08699, K2JM55)
  alpha-D-ribose 1,5-bisphosphate + ATP = 5-phospho-alpha-D-ribose 1-diphosphate + ADP [RHEA:20109]

Pathway: 5-phospho-alpha-D-ribose 1-diphosphate biosynthesis (metabolic intermediate biosynthesis) in Oceanibaculum indicum P24.
